A KEGG organism pathway
Organism: Oxyplasma meridianum (Prokaryotes > Archaea > Thermoplasmatota > Oxyplasma)
The steps and any description are KEGG's general ones. This genome's genes are matched to them by orthology.
Only part of this genome's gene assignments is listed here.

[Reaction sequence 1 (genes listed for only part of it)]
1. Acetyl-CoA + Oxaloacetate <=> Citrate. Citrate + CoA <=> Acetyl-CoA + H2O + Oxaloacetate (R00351, EC 2.3.3.5). Catalysed by 2-methylcitrate synthase: OXIME_001661.
2. Citrate <=> cis-Aconitate. Citrate <=> cis-Aconitate + H2O (R01325, EC 4.2.1.3). Catalysed by aconitate hydratase A / 2-methylisocitrate dehydratase: acnA (OXIME_001635).
3. cis-Aconitate <=> Isocitrate. Isocitrate <=> cis-Aconitate + H2O (R01900, EC 4.2.1.3). Catalysed by aconitate hydratase A / 2-methylisocitrate dehydratase: acnA.
4. Isocitrate => Glyoxylate. Reaction R00479.
5. Acetyl-CoA + Glyoxylate => (S)-Malate. Reaction R00472 or R00473 then R10612.
6. (S)-Malate <=> Oxaloacetate. (S)-Malate + NAD+ <=> Oxaloacetate + NADH + H+ (R00342, EC 1.1.1.37). Catalysed by malate dehydrogenase: mdh (OXIME_001136).

[Further reactions]
- Acetyl-CoA => Acetoacetyl-CoA. 2 Acetyl-CoA <=> CoA + Acetoacetyl-CoA (R00238, EC 2.3.1.9). Catalysed by acetyl-CoA C-acetyltransferase: OXIME_000487, OXIME_001593.
- (R)-Methylmalonyl-CoA <=> Succinyl-CoA (R00833, EC 5.4.99.2). Catalysed by methylmalonyl-CoA mutase, C-terminal domain: OXIME_000018.
- Glycine => Ammonia. Glycine + Tetrahydrofolate + NAD+ <=> 5,10-Methylenetetrahydrofolate + Ammonia + CO2 + NADH + H+ (R01221, EC 1.4.1.27). Catalysed by glycine cleavage system P protein (glycine dehydrogenase) subunit 1: gcvPA (OXIME_001083); dihydrolipoyl dehydrogenase: lpdA (OXIME_001529); glycine cleavage system T protein (aminomethyltransferase): gcvT (OXIME_001607); glycine cleavage system H protein: gcvH (OXIME_001314).
- Formate <=> CO2. Formate + NAD+ <=> H+ + CO2 + NADH (R00519, EC 1.17.1.9). Catalysed by formate dehydrogenase major subunit: fdhF (OXIME_000078).
- L-Glutamate => L-Glutamine. ATP + L-Glutamate + Ammonia <=> ADP + Orthophosphate + L-Glutamine (R00253, EC 6.3.1.2). Catalysed by glutamine synthetase: glnA (OXIME_001637).
- Acetate => Acetyl-CoA. ATP + Acetate + CoA <=> AMP + Diphosphate + Acetyl-CoA (R00235, EC 6.2.1.1). Catalysed by acetyl-CoA synthetase: acs (OXIME_001356).

The pathway described above: Glyoxylate and dicarboxylate metabolism - Oxyplasma meridianum
KEGG pathway omr00630
Class: Metabolism > Carbohydrate metabolism
